Gluconeogenesis in Prolemur simus

Class: Carbohydrate biosynthesis. Proteins placed by automatic annotation (unreviewed entries).

Member: phosphoenolpyruvate carboxykinase (GTP) (EC 4.1.1.32). Genes: PCK2 (A0A8C8ZS42)
  oxaloacetate + GTP = phosphoenolpyruvate + GDP + CO2 [RHEA:10388]
Member: phosphoenolpyruvate carboxykinase (GTP) (EC 4.1.1.32). Genes: PCK1 (A0A8C8YDP2)
  oxaloacetate + GTP = phosphoenolpyruvate + GDP + CO2 [RHEA:10388]
  L-seryl-[protein] + GTP = O-phospho-L-seryl-[protein] + GDP + H(+) [RHEA:64020]
Member: glucose-6-phosphatase (EC 3.1.3.9). Genes: G6PC1 (A0A8C8YTA4), G6PC2 (A0A8C9AME5)
  D-glucose 6-phosphate + H2O = D-glucose + phosphate [RHEA:16689]
Member: triose-phosphate isomerase (EC 5.3.1.1); methylglyoxal synthase (EC 4.2.3.3). Genes: TPI1 (A0A8C8ZQG9)
  D-glyceraldehyde 3-phosphate = dihydroxyacetone phosphate [RHEA:18585]
  dihydroxyacetone phosphate = methylglyoxal + phosphate [RHEA:17937]
Member: pyruvate carboxylase (EC 6.4.1.1). Genes: PC (A0A8C9AQX6)
  hydrogencarbonate + pyruvate + ATP = oxaloacetate + ADP + phosphate + H(+) [RHEA:20844]
Other members. Genes: G6PC3 (A0A8C8Z4U1), PCK2 (A0A8C8ZUX4)
